One subsystem of EMBL GEMs Lamprocystis purpurea DSM 4197, a genome-scale metabolic model of Lamprocystis purpurea DSM 4197: 3 reactions and 2 genes.
The model file names no subsystems; reactions are grouped by the subsystem or pathway that their identifiers have in BiGG, VMH, KEGG or MetaCyc, so a group may be only a fragment of its pathway.

- Dihydroneopterin => Glycolaldehyde + 2 Amino 4 hydroxy 6 hydroxymethyl 7 8 dihydropteridine in the cytosol. Dihydroneopterin aldolase, no gene assigned.
- 4-Aminobenzoate + 2 Amino 4 hydroxy 6 hydroxymethyl 7 8 dihydropteridine => Dihydropteroate + H2O in the cytosol. Dihydropteroate synthase, encoded by WP_020507243.1.
- Chorismate + Ammonium => 4-amino-4-deoxychorismate + H2O in the cytosol. PABB (EC 2.6.1.85), encoded by WP_020507702.1.

Genes: WP_020507243.1, WP_020507702.1

Subsystem: Folate biosynthesis